IMP biosynthesis via de novo pathway in Caenimonas koreensis DSM 17982

Class: Purine metabolism. Proteins placed by automatic annotation (unreviewed entries).

Sub-pathway: IMP from 5-formamido-1-(5-phospho-D-ribosyl)imidazole-4-carboxamide
Step 1 of 1: IMP cyclohydrolase (EC 3.5.4.10); phosphoribosylaminoimidazolecarboxamide formyltransferase (EC 2.1.2.3). Genes: purH (GHT07_13590, A0A844BA14)
  IMP + H2O = 5-formamido-1-(5-phospho-D-ribosyl)imidazole-4-carboxamide [RHEA:18445]
  (6R)-10-formyltetrahydrofolate + 5-amino-1-(5-phospho-beta-D-ribosyl)imidazole-4-carboxamide = 5-formamido-1-(5-phospho-D-ribosyl)imidazole-4-carboxamide + (6S)-5,6,7,8-tetrahydrofolate [RHEA:22192]

Sub-pathway: N(1)-(5-phospho-D-ribosyl)glycinamide from 5-phospho-alpha-D-ribose 1-diphosphate
Step 1 of 2: amidophosphoribosyltransferase (EC 2.4.2.14). Genes: purF (GHT07_03895, A0A844B529)
  5-phospho-beta-D-ribosylamine + L-glutamate + diphosphate = 5-phospho-alpha-D-ribose 1-diphosphate + L-glutamine + H2O [RHEA:14905]
Step 2 of 2: phosphoribosylamine--glycine ligase (EC 6.3.4.13). Genes: purD (GHT07_14400, A0A844AVQ6)
  5-phospho-beta-D-ribosylamine + glycine + ATP = N(1)-(5-phospho-beta-D-ribosyl)glycinamide + ADP + phosphate + H(+) [RHEA:17453]

Sub-pathway: N(2)-formyl-N(1)-(5-phospho-D-ribosyl)glycinamide from N(1)-(5-phospho-D-ribosyl)glycinamide (10-formyl THF route)
Step 1 of 1: phosphoribosylglycinamide formyltransferase 1 (EC 2.1.2.2). Genes: purN (GHT07_02755, A0A844AQB4)
  N(1)-(5-phospho-beta-D-ribosyl)glycinamide + (6R)-10-formyltetrahydrofolate = N(2)-formyl-N(1)-(5-phospho-beta-D-ribosyl)glycinamide + (6S)-5,6,7,8-tetrahydrofolate + H(+) [RHEA:15053]

Sub-pathway: 5-amino-1-(5-phospho-D-ribosyl)imidazole from N(2)-formyl-N(1)-(5-phospho-D-ribosyl)glycinamide
Step 1 of 2: phosphoribosylformylglycinamidine synthase (EC 6.3.5.3). Genes: purL (GHT07_14645, A0A844B5M6)
  N(2)-formyl-N(1)-(5-phospho-beta-D-ribosyl)glycinamide + L-glutamine + ATP + H2O = 2-formamido-N(1)-(5-O-phospho-beta-D-ribosyl)acetamidine + L-glutamate + ADP + phosphate + H(+) [RHEA:17129]
Step 2 of 2: phosphoribosylformylglycinamidine cyclo-ligase (EC 6.3.3.1). Genes: GHT07_10955 (A0A844AZF6)
  2-formamido-N(1)-(5-O-phospho-beta-D-ribosyl)acetamidine + ATP = 5-amino-1-(5-phospho-beta-D-ribosyl)imidazole + ADP + phosphate + H(+) [RHEA:23032]

Sub-pathway: 5-amino-1-(5-phospho-D-ribosyl)imidazole-4-carboxylate from 5-amino-1-(5-phospho-D-ribosyl)imidazole (N5-CAIR route)
Step 1 of 2: 5-(carboxyamino)imidazole ribonucleotide synthase (EC 6.3.4.18). Genes: purK (GHT07_15555, A0A844AWF5)
  5-amino-1-(5-phospho-beta-D-ribosyl)imidazole + hydrogencarbonate + ATP = 5-carboxyamino-1-(5-phospho-D-ribosyl)imidazole + ADP + phosphate + 2 H(+) [RHEA:19317]
Step 2 of 2: 5-(carboxyamino)imidazole ribonucleotide mutase (EC 5.4.99.18). Genes: purE (GHT07_15550, A0A844AXB9)
  5-carboxyamino-1-(5-phospho-D-ribosyl)imidazole + H(+) = 5-amino-1-(5-phospho-D-ribosyl)imidazole-4-carboxylate [RHEA:13193]

Sub-pathway: 5-amino-1-(5-phospho-D-ribosyl)imidazole-4-carboxamide from 5-amino-1-(5-phospho-D-ribosyl)imidazole-4-carboxylate
Step 1 of 2: phosphoribosylaminoimidazolesuccinocarboxamide synthase (EC 6.3.2.6). Genes: purC (GHT07_15540, A0A844B695)
  5-amino-1-(5-phospho-D-ribosyl)imidazole-4-carboxylate + L-aspartate + ATP = (2S)-2-[5-amino-1-(5-phospho-beta-D-ribosyl)imidazole-4-carboxamido]succinate + ADP + phosphate + 2 H(+) [RHEA:22628]
Step 2 of 2: adenylosuccinate lyase (EC 4.3.2.2). Genes: purB (GHT07_15035, A0A844BDN9)
  (2S)-2-[5-amino-1-(5-phospho-beta-D-ribosyl)imidazole-4-carboxamido]succinate = 5-amino-1-(5-phospho-beta-D-ribosyl)imidazole-4-carboxamide + fumarate [RHEA:23920]
  N(6)-(1,2-dicarboxyethyl)-AMP = fumarate + AMP [RHEA:16853]

Sub-pathway: formate from 10-formyl-5,6,7,8-tetrahydrofolate
Step 1 of 1: formyltetrahydrofolate deformylase (EC 3.5.1.10). Genes: purU (GHT07_15635, A0A844BE20)
  (6R)-10-formyltetrahydrofolate + H2O = (6S)-5,6,7,8-tetrahydrofolate + formate + H(+) [RHEA:19833]
